DTTP biosynthesis in Bordetella genomosp. 8

Class: Pyrimidine metabolism. Proteins placed by automatic annotation (unreviewed entries).

Member: thymidylate synthase (EC 2.1.1.45). Genes: thyA (CAL12_02685, A0A1W6YFK8)
  dUMP + (6R)-5,10-methylene-5,6,7,8-tetrahydrofolate = 7,8-dihydrofolate + dTMP [RHEA:12104]
